Pathway: Riboflavin metabolism - Methanoregula boonei
KEGG pathway mbn00740
Organism: Methanoregula boonei (Prokaryotes > Archaea > Methanobacteriota > Methanoregula)
The steps and any description are KEGG's general ones. This genome's genes are matched to them by orthology.
Class: Metabolism > Metabolism of cofactors and vitamins

[Riboflavin biosynthesis, fungi, GTP => riboflavin/FMN/FAD (module M00911, partly present)]
(1) GTP => 2,5-Diamino-6-(5-phospho-D-ribosylamino)pyrimidin-4(3H)-one. Reaction R00425. No gene is listed for this step.
(2) 2,5-Diamino-6-(5-phospho-D-ribosylamino)pyrimidin-4(3H)-one => 2,5-Diamino-6-(5-phospho-D-ribitylamino)pyrimidin-4(3H)-one. 2,5-Diamino-6-(5-phospho-D-ribosylamino)pyrimidin-4(3H)-one + NADH + H+ <=> 2,5-Diamino-6-(5-phospho-D-ribitylamino)pyrimidin-4(3H)-one + NAD+ (R09375, EC 1.1.1.302). Catalysed by 2,5-diamino-6-(ribosylamino)-4(3H)-pyrimidinone 5'-phosphate reductase: Mboo_0804, Mboo_0908. Alternatively: 2,5-Diamino-6-(5-phospho-D-ribosylamino)pyrimidin-4(3H)-one + NADPH + H+ <=> 2,5-Diamino-6-(5-phospho-D-ribitylamino)pyrimidin-4(3H)-one + NADP+ (R09376, EC 1.1.1.302). Catalysed by 2,5-diamino-6-(ribosylamino)-4(3H)-pyrimidinone 5'-phosphate reductase: Mboo_0804, Mboo_0908.
(3) 2,5-Diamino-6-(5-phospho-D-ribitylamino)pyrimidin-4(3H)-one => 5-Amino-6-(5'-phospho-D-ribitylamino)uracil. Reaction R09377. No gene is listed for this step.
(4) 5-Amino-6-(5'-phospho-D-ribitylamino)uracil => 5-Amino-6-(1-D-ribitylamino)uracil. Reaction R07280. No gene is listed for this step.
(5) New starting compound: D-Ribulose 5-phosphate => L-3,4-Dihydroxybutan-2-one 4-phosphate. D-Ribulose 5-phosphate <=> L-3,4-Dihydroxybutan-2-one 4-phosphate + Formate (R07281, EC 4.1.99.12). Catalysed by 3,4-dihydroxy 2-butanone 4-phosphate synthase: Mboo_0160.
(6) 5-Amino-6-(1-D-ribitylamino)uracil + L-3,4-Dihydroxybutan-2-one 4-phosphate => 6,7-Dimethyl-8-(D-ribityl)lumazine. 5-Amino-6-(1-D-ribitylamino)uracil + L-3,4-Dihydroxybutan-2-one 4-phosphate <=> 6,7-Dimethyl-8-(D-ribityl)lumazine + 2 H2O + Orthophosphate (R04457, EC 2.5.1.78). Catalysed by 6,7-dimethyl-8-ribityllumazine synthase: Mboo_0055.
(7) 6,7-Dimethyl-8-(D-ribityl)lumazine => Riboflavin. 2 6,7-Dimethyl-8-(D-ribityl)lumazine <=> Riboflavin + 5-Amino-6-(1-D-ribitylamino)uracil (R00066, EC 2.5.1.9). Catalysed by riboflavin synthase: Mboo_0054.
(8) Riboflavin => FMN. Reaction R00549. No gene is listed for this step.
(9) FMN => FAD. ATP + FMN <=> Diphosphate + FAD (R00161, EC 2.7.7.2). Catalysed by FAD synthetase: Mboo_0209.

[Further reactions]
- Riboflavin => FMN. CTP + Riboflavin <=> CDP + FMN (R08574, EC 2.7.1.161). Catalysed by riboflavin kinase, archaea type: Mboo_0159.
- Dimethylallyl phosphate + Reduced FMN => Prenylated FMNH2. Dimethylallyl phosphate + Reduced FMN <=> Prenylated FMNH2 + Orthophosphate (R11225, EC 2.5.1.129). Catalysed by flavin prenyltransferase: Mboo_0121.
- Dimethylallyl diphosphate => Dimethylallyl phosphate. Dimethylallyl diphosphate + H2O <=> Dimethylallyl phosphate + Orthophosphate (R12896, EC 3.6.1.-). Catalysed by ADP-ribose diphosphatase: Mboo_0268.
- Prenol => Dimethylallyl phosphate. Prenol + ATP <=> Dimethylallyl phosphate + ADP (R12897, EC 2.7.1.-). Catalysed by hydroxyethylthiazole kinase: Mboo_2055.
